Organism: Labilibaculum filiforme. Proteins placed by automatic annotation (unreviewed entries).

Sub-pathway: 2-oxobutanoate from L-threonine
Step 1 of 1: threonine ammonia-lyase (EC 4.3.1.19). Genes: ilvA (BZG02_20150, A0A2N3HQE0)
  L-threonine = 2-oxobutanoate + NH4(+) [RHEA:22108]

Sub-pathway: L-isoleucine from 2-oxobutanoate
Step 1 of 4: acetolactate synthase (EC 2.2.1.6). Genes: BZG02_20110 (A0A2N3HQC4), BZG02_20115 (A0A2N3HQD4)
  2 pyruvate + H(+) = (2S)-2-acetolactate + CO2 [RHEA:25249]
Step 3 of 4: dihydroxy-acid dehydratase (EC 4.2.1.9). Genes: ilvD (BZG02_20105, A0A2N3HQC6)
  (2R,3R)-2,3-dihydroxy-3-methylpentanoate = (S)-3-methyl-2-oxopentanoate + H2O [RHEA:27694]
  (2R)-2,3-dihydroxy-3-methylbutanoate = 3-methyl-2-oxobutanoate + H2O [RHEA:24809]
Step 4 of 4: branched-chain-amino-acid transaminase (EC 2.6.1.42). Genes: BZG02_08750 (A0A2N3HZG2)
  L-isoleucine + 2-oxoglutarate = (S)-3-methyl-2-oxopentanoate + L-glutamate [RHEA:24801]
  L-leucine + 2-oxoglutarate = 4-methyl-2-oxopentanoate + L-glutamate [RHEA:18321]
  L-valine + 2-oxoglutarate = 3-methyl-2-oxobutanoate + L-glutamate [RHEA:24813]

Not placed at a step:
Other members. Genes: BZG02_20120 (A0A2N3HQB6)

Pathway: L-isoleucine biosynthesis (amino-acid biosynthesis) in Labilibaculum filiforme.
